A KEGG organism pathway
Organism: Celeribacter ethanolicus (Prokaryotes > Bacteria > Alphaproteobacteria > Celeribacter)
Genes are placed on KEGG's reference pathway by orthology. The organism may not use every step.

Interactions and regulation (reference wiring, genes placed by orthology):
- Sulfate/Thiosulfate is linked to the complex of CEW89_09610 [cysA]/CEW89_09625 [cysA] + cysW + cysT + CEW89_09630 [cysP] (relation type not given).
- Orthophosphate is linked to the complex of CEW89_03595 [pstB] + pstA + pstC + CEW89_03610 [pstS]/CEW89_12680 [pstS] (relation type not given).
- Nitrate/Nitrite/Cyanate is linked to the complex of CEW89_15975 [nrtC] + CEW89_15970 [nrtB] + CEW89_15965 [nrtA] (relation type not given).
- Orthophosphoric monoester is linked to the complex of phnC + phnE + phnD (relation type not given).
- Capsular polysaccharide is linked to the complex of CEW89_13380 [kpsM] + CEW89_16500 [kpsT]/CEW89_13355 [kpsT] + CEW89_16495 [kpsE]/CEW89_13360 [kpsE] (relation type not given).
- Spermidine/Putrescine is linked to the complex of CEW89_00700 [potA]/CEW89_05205 [potA] + CEW89_00705 [potB]/CEW89_05215 [potB] + CEW89_00710 [potC]/CEW89_05210 [potC] + CEW89_03200 [potD]/CEW89_00695 [potD] (relation type not given).
- Thiamine is linked to the complex of CEW89_12415 [thiQ] + CEW89_12420 [thiP] + CEW89_12425 [thiB] (relation type not given).
- Fe3+ is linked to the complex of CEW89_07385 [afuC]/CEW89_17040 [afuC] + CEW89_07195 [afuB]/CEW89_17045 [afuB] + CEW89_03120 [afuA]/CEW89_17050 [afuA] (relation type not given).
- Molybdate is linked to the complex of modC + CEW89_02890 [modB] + modA (relation type not given).
- L-Amino acid is linked to the complex of CEW89_15300 [aapP] + CEW89_15295 [aapM] + CEW89_15290 [aapQ] + CEW89_15285 [aapJ] (relation type not given).
- Lipoprotein is linked to the complex of CEW89_19300 [lolD] + CEW89_19295 [lolC_E_F] (relation type not given).
- Lipopolysaccharide is linked to the complex of lptB + lptG + CEW89_02825 [lptF] (relation type not given).
- Heme is linked to the complex of ccmA + ccmB + CEW89_06705 [ccmC] (relation type not given).
- Maltose/Maltodextrin is linked to CEW89_11245 [malK]/CEW89_10485 [malK]/CEW89_15720 [msmX] (relation type not given).
- Betaine/Choline/L-Proline is linked to the complex of CEW89_09100 [proV] + CEW89_09105 [proW] + CEW89_09110 [proX] (relation type not given).
- Galactose oligosaccharide/Cyclomaltodextrin/Maltodextrin is linked to CEW89_11245 [malK]/CEW89_10485 [malK]/CEW89_15720 [msmX] (relation type not given).
- L-Valine/L-Leucine/L-Isoleucine is linked to the complex of CEW89_01065 [livF] group (CEW89_01065 [livF], CEW89_05475 [livF], CEW89_05680 [livF], CEW89_05950 [livF], CEW89_02930 [livF], CEW89_03670 [livF]) + CEW89_02935 [livG] group (CEW89_02935 [livG], CEW89_01070 [livG], CEW89_05480 [livG], CEW89_05685 [livG], CEW89_05955 [livG], CEW89_03660 [livG]) + CEW89_05465 [livM] group (CEW89_05465 [livM], CEW89_05665 [livM], CEW89_05960 [livM], CEW89_02940 [livM], CEW89_03685 [livM]) + CEW89_02945 [livH] group (CEW89_02945 [livH], CEW89_05470 [livH], CEW89_05670 [livH], CEW89_05965 [livH], CEW89_03680 [livH], CEW89_01080 [livH]) + CEW89_02950 [livK] group (CEW89_02950 [livK], CEW89_05485 [livK], CEW89_05675 [livK], CEW89_05970 [livK], CEW89_03655 [livK], CEW89_01085 [livK], CEW89_17240 [livK]) (relation type not given).
- Melibiose/Raffinose/Isomaltotriose is linked to CEW89_15720 [msmX] (relation type not given).
- Mannitol/D-Sorbitol is linked to the complex of CEW89_11245 [malK]/CEW89_10485 [malK]/CEW89_15720 [msmX] + CEW89_11250 [smoG] + CEW89_11255 [smoF] + CEW89_11260 [smoE] (relation type not given).
- D-Methionine is linked to the complex of CEW89_15460 [metN] + CEW89_15465 [metI] + CEW89_15470 [metQ] (relation type not given).
- Urea is linked to the complex of urtE + urtD + urtC + urtB + urtA (relation type not given).
- Sucrose/Maltose/alpha,alpha-Trehalose is linked to the complex of CEW89_05365 [aglE] + CEW89_05345 [aglK]/CEW89_15720 [msmX] + CEW89_05355 [aglG] + CEW89_05360 [aglF] (relation type not given).
- Oligopeptide is linked to the complex of CEW89_01260 [oppF] + oppD + CEW89_01270 [oppC] + oppB + CEW89_01280 [oppA] (relation type not given).
- Dipeptide/Heme/5-Aminolevulinate is linked to the complex of CEW89_04545 [dppF] + CEW89_04540 [dppD] + CEW89_04535 [dppC] + CEW89_04530 [dppB] + CEW89_04525 [dppA] (relation type not given).
- alpha,alpha-Trehalose/Maltose is linked to CEW89_11245 [malK]/CEW89_10485 [malK] (relation type not given).
- Cellobiose is linked to CEW89_15720 [msmX] (relation type not given).
- alpha-1,5-L-Arabinobiose/alpha-1,5-L-Arabinotriose/alpha-1,5-L-Arabinotetraose is linked to CEW89_15720 [msmX] (relation type not given).
- Chitobiose is linked to CEW89_15720 [msmX] (relation type not given).
- Phospholipid is linked to the complex of CEW89_07305 [mlaF] + CEW89_07300 [mlaE] + CEW89_14510 [mlaC] + mlaD (relation type not given).
- D-Glucose/D-Mannose is linked to CEW89_15720 [msmX] (relation type not given).
- Adenosine/Inosine/Uridine is linked to the complex of CEW89_09980 [bmpA] group (CEW89_09980 [bmpA], CEW89_02955 [bmpA], CEW89_09800 [bmpA], CEW89_08820 [bmpA]) + CEW89_09795 [nupC] group (CEW89_09795 [nupC], CEW89_08805 [nupC], CEW89_02970 [nupC], CEW89_09995 [nupC]) + CEW89_02960 [nupA] group (CEW89_02960 [nupA], CEW89_09985 [nupA], CEW89_08815 [nupA], CEW89_09780 [nupA]) + CEW89_09990 [nupB] group (CEW89_09990 [nupB], CEW89_02965 [nupB], CEW89_08810 [nupB], CEW89_09785 [nupB]) (relation type not given).
- Zinc cation is linked to the complex of znuC + CEW89_11235 [znuB] + CEW89_11220 [znuA]/CEW89_04820 [znuA] (relation type not given).
- D-Xylose is linked to the complex of CEW89_04685 [xylG] + CEW89_04690 [xylH] + xylF (relation type not given).
- AI-2/D-Ribose/D-Xylose is linked to the complex of CEW89_15540 [rbsA]/CEW89_10450 [rbsA] + CEW89_05890 [rbsC] group (CEW89_05890 [rbsC], CEW89_05900 [rbsC], CEW89_10455 [rbsC], CEW89_13790 [rbsC], CEW89_13800 [rbsC]) + CEW89_15535 [rbsB]/CEW89_05895 [rbsB]/CEW89_13795 [rbsB] (relation type not given).
- Biotin is linked to the complex of CEW89_18755 [bioN] + CEW89_18760 [bioM] + CEW89_18765 [bioY]/CEW89_02535 [bioY] (relation type not given).
- Biotin is linked to CEW89_18765 [bioY]/CEW89_02535 [bioY] (relation type not given).
- sn-Glycerol 3-phosphate is linked to the complex of ugpC + CEW89_15920 [ugpE] + CEW89_15925 [ugpA] + CEW89_15930 [ugpB] (relation type not given).
- Glycerol is linked to the complex of CEW89_20115 [glpS] + CEW89_20100 [glpQ] + CEW89_20105 [glpP] + CEW89_20090 [glpV] + CEW89_20110 [glpT] (relation type not given).

Genes:
- CEW89_09630: thiosulfate transporter subunit [K02048]
- CEW89_09590: sulfate transporter subunit [K23163]
- cysT (CEW89_09595): sulfate ABC transporter permease subunit CysT [K02046]
- cysT (CEW89_09635): sulfate ABC transporter permease subunit CysT [K02046]
- cysW (CEW89_09605): sulfate ABC transporter permease subunit CysW [K02047]
- cysW (CEW89_09640): sulfate ABC transporter permease subunit CysW [K02047]
- CEW89_09610: sulfate ABC transporter ATP-binding protein [K02045; EC 7.3.2.3]
- CEW89_09625: sulfate ABC transporter [K02045; EC 7.3.2.3]
- CEW89_15965: nitrate ABC transporter substrate-binding protein [K15576]
- CEW89_15970: nitrate ABC transporter permease [K15577]
- CEW89_15975: nitrate/sulfonate/bicarbonate ABC transporter ATP-binding protein [K15578; EC 7.3.2.4]
- modA (CEW89_02885): molybdate ABC transporter substrate-binding protein [K02020]
- CEW89_02890: molybdate ABC transporter permease subunit [K02018]
- modC (CEW89_02895): molybdenum ABC transporter ATP-binding protein [K02017; EC 7.3.2.5]
- CEW89_03120: iron ABC transporter substrate-binding protein [K02012]
- CEW89_17050: Fe(3+) ABC transporter substrate-binding protein [K02012]
- CEW89_07195: iron ABC transporter permease [K02011]
- CEW89_17045: iron ABC transporter permease [K02011]
- CEW89_07385: Fe3+/spermidine/putrescine ABC transporter ATP-binding protein [K02010; EC 7.2.2.7]
- CEW89_17040: spermidine/putrescine ABC transporter ATP-binding protein [K02010; EC 7.2.2.7]
- CEW89_12425: thiamine ABC transporter substrate binding subunit [K02064]
- CEW89_12420: thiamine/thiamine pyrophosphate ABC transporter permease ThiP [K02063]
- CEW89_12415: thiamine ABC transporter ATP-binding protein [K02062; EC 7.6.2.15]
- CEW89_03200: polyamine ABC transporter substrate-binding protein [K11069]
- CEW89_00695: spermidine/putrescine ABC transporter substrate-binding protein [K11069]
- CEW89_00710: ABC transporter permease [K11070]
- CEW89_05210: spermidine/putrescine ABC transporter [K11070]
- CEW89_00705: ABC transporter permease [K11071]
- CEW89_05215: spermidine/putrescine ABC transporter permease [K11071]
- CEW89_00700: ABC transporter ATP-binding protein [K11072; EC 7.6.2.11]
- CEW89_05205: Fe3+/spermidine/putrescine ABC transporter ATP-binding protein [K11072; EC 7.6.2.11]
- CEW89_09110: ABC transporter substrate-binding protein [K02002]
- CEW89_09105: ABC transporter permease [K02001]
- CEW89_09100: glycine/betaine ABC transporter [K02000; EC 7.6.2.9]
- CEW89_11245: sugar ABC transporter ATP-binding protein [K10111; EC 7.5.2.-]
- CEW89_10485: ABC transporter ATP-binding protein [K10111; EC 7.5.2.-]
- CEW89_15720: glycerol-3-phosphate ABC transporter ATP-binding protein [K10112; EC 7.5.2.-]
- CEW89_11260: sugar ABC transporter substrate-binding protein [K10227]
- CEW89_11255: sugar ABC transporter permease [K10228]
- CEW89_11250: sugar ABC transporter permease [K10229]
- CEW89_05365: carbohydrate ABC transporter substrate-binding protein [K10232]
- CEW89_05360: alpha-glucoside ABC transporter permease [K10233]
- CEW89_05355: alpha-glucoside ABC transporter permease [K10234]
- CEW89_05345: ABC transporter ATP-binding protein [K10235]
- CEW89_14510: ABC transporter [K07323]
- mlaD (CEW89_00965): outer membrane lipid asymmetry maintenance protein MlaD [K02067]
- CEW89_07300: ABC transporter permease [K02066]
- CEW89_07305: ABC transporter ATP-binding protein [K02065]
- CEW89_09980: BMP family ABC transporter substrate-binding protein [K07335]
- CEW89_02955: BMP family ABC transporter substrate-binding protein [K07335]
- CEW89_09800: BMP family ABC transporter substrate-binding protein [K07335]
- CEW89_08820: BMP family ABC transporter substrate-binding protein [K07335]
- CEW89_09990: ABC transporter permease [K23535]
- CEW89_02965: ABC transporter permease [K23535]
- CEW89_08810: ABC transporter permease [K23535]
- CEW89_09785: sugar ABC transporter permease [K23535]
- CEW89_09795: ABC transporter permease [K23536]
- CEW89_08805: ABC transporter permease [K23536]
- CEW89_02970: ABC transporter permease [K23536]
- CEW89_09995: ABC transporter permease [K23536]
- CEW89_02960: sugar ABC transporter ATP-binding protein [K23537]
- CEW89_09985: heme ABC transporter ATP-binding protein [K23537]
- CEW89_08815: sugar ABC transporter [K23537]
- CEW89_09780: ABC transporter [K23537]
- CEW89_15535: sugar ABC transporter substrate-binding protein [K10439]
- CEW89_05895: ABC transporter substrate-binding protein [K10439]
- CEW89_13795: ABC transporter substrate-binding protein [K10439]
- CEW89_05890: ABC transporter permease [K10440]
- CEW89_05900: ABC transporter permease [K10440]
- CEW89_10455: ABC transporter permease [K10440]
- CEW89_13790: ABC transporter permease [K10440]
- CEW89_13800: ABC transporter permease [K10440]
- CEW89_15540: sugar ABC transporter ATP-binding protein [K10441; EC 7.5.2.7]
- CEW89_10450: sugar ABC transporter ATP-binding protein [K10441; EC 7.5.2.7]
- xylF (CEW89_04695): D-xylose ABC transporter substrate-binding protein [K10543]
- CEW89_04690: sugar ABC transporter permease [K10544]
- CEW89_04685: ABC transporter ATP-binding protein [K10545; EC 7.5.2.10]
- CEW89_20090: ABC transporter substrate-binding protein [K17321]
- CEW89_20105: ABC transporter permease [K17322]
- CEW89_20100: sugar ABC transporter permease [K17323]
- CEW89_20115: ABC transporter ATP-binding protein [K17324]
- CEW89_20110: ABC transporter ATP-binding protein [K17325]
- CEW89_15930: ABC transporter substrate-binding protein [K05813]
- CEW89_15925: glycerol-3-phosphate ABC transporter permease [K05814]
- CEW89_15920: glycerol-3-phosphate ABC transporter permease [K05815]
- ugpC (CEW89_15915): sn-glycerol-3-phosphate ABC transporter ATP-binding protein UgpC [K05816; EC 7.6.2.10]
- CEW89_03610: phosphonate ABC transporter substrate-binding protein [K02040]
- CEW89_12680: cell envelope biogenesis protein OmpA [K02040]
- pstC (CEW89_03605): phosphate ABC transporter permease subunit PstC [K02037]
- pstA (CEW89_03600): phosphate ABC transporter, permease protein PstA [K02038]
- CEW89_03595: phosphate ABC transporter ATP-binding protein [K02036; EC 7.3.2.1]
- phnD (CEW89_16345): phosphonate ABC transporter substrate-binding protein [K02044]
- phnE (CEW89_16350): phosphonate ABC transporter, permease protein PhnE [K02042]
- phnE (CEW89_16355): phosphonate ABC transporter, permease protein PhnE [K02042]
- phnC (CEW89_16340): phosphonate ABC transporter ATP-binding protein [K02041; EC 7.3.2.2]
- CEW89_15285: amino acid ABC transporter substrate-binding protein [K09969]
- CEW89_15290: amino acid ABC transporter permease [K09970]
- CEW89_15295: amino acid ABC transporter permease [K09971]
- CEW89_15300: amino acid ABC transporter ATP-binding protein [K09972; EC 7.4.2.1]
- CEW89_02950: ABC transporter [K01999]
- CEW89_05485: ABC transporter substrate-binding protein [K01999]
- CEW89_05675: ABC transporter permease [K01999]
- CEW89_05970: branched-chain amino acid ABC transporter substrate-binding protein [K01999]
- CEW89_03655: branched-chain amino acid ABC transporter substrate-binding protein [K01999]
- CEW89_01085: branched-chain amino acid ABC transporter substrate-binding protein [K01999]
- CEW89_17240: ABC transporter substrate-binding protein [K01999]
- CEW89_02945: branched-chain amino acid ABC transporter permease [K01997]
- CEW89_05470: branched-chain amino acid ABC transporter permease [K01997]
- CEW89_05670: branched-chain amino acid ABC transporter permease [K01997]
- CEW89_05965: branched-chain amino acid ABC transporter permease [K01997]
- CEW89_03680: branched-chain amino acid ABC transporter permease [K01997]
- CEW89_01080: branched-chain amino acid ABC transporter permease [K01997]
- CEW89_05465: branched-chain amino acid ABC transporter permease [K01998]
- CEW89_05665: branched-chain amino acid ABC transporter permease [K01998]
- CEW89_05960: branched-chain amino acid ABC transporter permease [K01998]
- CEW89_02940: branched-chain amino acid ABC transporter permease [K01998]
- CEW89_03685: branched-chain amino acid ABC transporter permease [K01998]
- CEW89_02935: ABC transporter ATP-binding protein [K01995]
- CEW89_01070: ABC transporter ATP-binding protein [K01995]
- CEW89_05480: ABC transporter ATP-binding protein [K01995]
- CEW89_05685: ABC transporter ATP-binding protein [K01995]
- CEW89_05955: ABC transporter ATP-binding protein [K01995]
- CEW89_03660: ABC transporter ATP-binding protein [K01995]
- CEW89_01065: ABC transporter ATP-binding protein [K01996]
- CEW89_05475: ABC transporter ATP-binding protein [K01996]
- CEW89_05680: ABC transporter ATP-binding protein [K01996]
- CEW89_05950: ABC transporter ATP-binding protein [K01996]
- CEW89_02930: ABC transporter ATP-binding protein [K01996]
- CEW89_03670: ABC transporter ATP-binding protein [K01996]
- CEW89_15470: metal ABC transporter substrate-binding protein [K02073]
- CEW89_15465: DL-methionine transporter permease subunit [K02072]
- CEW89_15460: methionine ABC transporter ATP-binding protein [K02071]
- urtA (CEW89_10535): urea ABC transporter substrate-binding protein [K11959]
- urtB (CEW89_10530): urea ABC transporter permease subunit UrtB [K11960]
- urtC (CEW89_10525): urea ABC transporter permease subunit UrtC [K11961]
- urtD (CEW89_10520): urea ABC transporter ATP-binding protein UrtD [K11962]
- urtE (CEW89_10515): urea ABC transporter ATP-binding subunit UrtE [K11963]
- CEW89_01280: oligopeptide ABC transporter substrate-binding protein OppA [K15580]
- oppB (CEW89_01275): oligopeptide transporter permease [K15581]
- CEW89_01270: peptide ABC transporter permease [K15582]
- oppD (CEW89_01265): ABC transporter ATP-binding protein [K15583]
- CEW89_01260: oligopeptide ABC transporter ATP-binding protein OppF [K10823]
- CEW89_04525: peptide ABC transporter substrate-binding protein [K12368]
- CEW89_04530: ABC transporter permease [K12369]
- CEW89_04535: ABC transporter permease [K12370]
- CEW89_04540: ABC transporter ATP-binding protein [K12371]
- CEW89_04545: dipeptide/oligopeptide/nickel ABC transporter ATP-binding protein [K12372]
- CEW89_10695: ABC transporter substrate-binding protein [K13893]
- CEW89_10690: microcin ABC transporter permease [K13894]
- CEW89_10685: peptide ABC transporter permease [K13895]
- CEW89_10680: microcin ABC transporter ATP-binding protein [K13896]
- CEW89_11220: zinc transporter [K09815]
- CEW89_04820: metal-binding protein ZinT [K09815]
- CEW89_11235: hypothetical protein [K09816]
- znuC (CEW89_11230): zinc ABC transporter ATP-binding protein ZnuC [K09817; EC 7.2.2.20]
- CEW89_18765: biotin transporter BioY [K03523]
- CEW89_02535: biotin biosynthesis protein BioY [K03523]
- CEW89_18755: cobalt transporter [K16783]
- CEW89_18760: ABC transporter ATP-binding protein [K16784; EC 7.6.2.-]
- CEW89_16495: capsule biosynthesis protein [K10107]
- CEW89_13360: sugar transporter [K10107]
- CEW89_13380: sugar ABC transporter permease [K09688]
- CEW89_16500: ABC transporter [K09689; EC 7.6.2.12]
- CEW89_13355: ABC transporter ATP-binding protein [K09689; EC 7.6.2.12]
- CEW89_19295: lipoprotein-releasing system transmembrane subunit LolC [K09808]
- CEW89_19300: ABC transporter [K09810; EC 7.6.2.-]
- CEW89_06705: transcriptional regulator [K02195]
- ccmB (CEW89_06710): heme exporter protein CcmB [K02194]
- ccmA (CEW89_06715): heme ABC exporter ATP-binding protein CcmA [K02193; EC 7.6.2.5]
- CEW89_02825: LPS export ABC transporter permease LptF [K07091]
- lptG (CEW89_02820): LPS export ABC transporter permease LptG [K11720]
- lptB (CEW89_12600): LPS export ABC transporter ATP-binding protein [K06861; EC 7.5.2.5]
- CEW89_10945: cell division protein FtsX [K09811]
- CEW89_10950: cell division protein FtsE [K09812]
- CEW89_03275: metal ABC transporter permease [K24821]
- CEW89_10285: ABC transporter ATP-binding protein [K12541]
- CEW89_00520: type I secretion system permease/ATPase [K12541]
- CEW89_14500: type I secretion system permease/ATPase [K12536]
- CEW89_18790: ABC transporter [K16012]
- cydD (CEW89_18785): thiol reductant ABC exporter subunit CydD [K16013]
- CEW89_14245: macrolide ABC transporter permease/ATP-binding protein MacB [K05685; EC 7.6.2.-]

Compounds on the reference map, across all species:
Orthophosphate; L-Glutamate; D-Glucose; Heme; Manganese; Glycine; Zinc cation; L-Alanine; L-Lysine; L-Aspartate; Glutathione; Sulfate; L-Arginine; L-Glutamine; L-Serine; Copper; L-Ornithine; L-Phenylalanine; Urea; Nitrite; Sucrose; sn-Glycerol 3-phosphate; D-Fructose; Oligopeptide; Dipeptide; Choline; Glycerol; Biotin; D-Ribose; L-Leucine; Putrescine; L-Histidine; myo-Inositol; N-Acetyl-D-glucosamine; L-Proline; L-Amino acid; D-Mannose; Cobalt ion; D-Xylose; L-Valine; Cellobiose; L-Threonine; Maltose; Adenosine; Lactose; Nitrate; Taurine; Riboflavin; L-Arabinose; HCO3-; Nickel; Inosine; Uridine; Spermidine; Thiosulfate; Deoxyguanosine; D-Galacturonate; Lipopolysaccharide; Thiamine; Xylitol; Guanosine; Mannitol; L-Isoleucine; 5-Aminolevulinate; Pectate; Cytidine; Carnitine; L-Cystine; Raffinose; Erythritol; Deoxyuridine; Deoxyadenosine; Betaine; D-Sorbitol; D-Methionine; Phospholipid; Deoxycytidine; Choline sulfate; Cyclomaltodextrin; alpha,alpha-Trehalose; Orthophosphoric monoester; Hydroxyproline; Inositol 1-phosphate; 4-Trimethylammoniobutanoate; 4-Amino-5-hydroxymethyl-2-methylpyrimidine; Sodium cation; Cyanate; D-Allose; Phthalate; Xylobiose; Bacitracin; Chitobiose; Nopaline; D-Rhamnose; Xanthosine; Lipoprotein; Maltotriose; Maltodextrin; Oleandomycin; Isomaltotriose; Digalacturonate; 2-Aminoethylphosphonate; Galactose oligosaccharide; Methyl beta-D-galactoside; (E)-4-(Trimethylammonio)but-2-enoate; Octopine; Ciprofloxacin; Melibiose; Deoxyinosine; Vitamin B12; Fe(III)hydroxamate; Fe(III)dicitrate; Fe-enterobactin; Molybdate; Norfloxacin; Capsular polysaccharide; Lipo-oligosaccharide; Teichoic acid; Hemine; Sparfloxacin; Moxifloxacin; Polymyxin B; Colistin sulfate; Fe2+; Fe3+; Alkanesulfonate; Coelichelin; AI-2; Mannopine; Nickel(2+); N-Formyl-4-amino-5-aminomethyl-2-methylpyrimidine; alpha-1,5-L-Arabinobiose; alpha-1,5-L-Arabinotriose; alpha-1,5-L-Arabinotetraose; Aldotetraouronic acid; Tungstate; D-Galactofuranose; S-Methyl-L-cysteine; Maltotetraose

Name of this pathway: ABC transporters - Celeribacter ethanolicus
KEGG pathway ceh02010
Class: Environmental Information Processing > Membrane transport

The ATP-binding cassette (ABC) transporters form one of the largest known protein families, and are widespread in bacteria, archaea, and eukaryotes. They couple ATP hydrolysis to active transport of a wide variety of substrates such as ions, sugars, lipids, sterols, peptides, proteins, and drugs. The structure of a prokaryotic ABC transporter usually consists of three components; typically two integral membrane proteins each having six transmembrane segments, two peripheral proteins that bind and hydrolyze ATP, and a periplasmic (or lipoprotein) substrate-binding protein. Many of the genes for the three components form operons as in fact observed in many bacterial and archaeal genomes. On the other hand, in a typical eukaryotic ABC transporter, the membrane spanning protein and the ATP-binding protein are fused, forming a multi-domain protein with the membrane-spanning domain (MSD) and the nucleotide-binding domain (NBD).
